A KEGG organism pathway
Organism: Hymenobacter sediminicola (Prokaryotes > Bacteria > Bacteroidota > Hymenobacter)
Genes are placed on KEGG's reference pathway by orthology. The organism may not use every step.
Only part of this genome's gene assignments is listed here.

Reaction sequence 1
(1) Pantothenate => D-4'-Phosphopantothenate. ATP + Pantothenate <=> ADP + D-4'-Phosphopantothenate (R03018, EC 2.7.1.33). Catalysed by type III pantothenate kinase: H4317_00070.
(2) D-4'-Phosphopantothenate => (R)-4'-Phosphopantothenoyl-L-cysteine. CTP + D-4'-Phosphopantothenate + L-Cysteine <=> CMP + Diphosphate + (R)-4'-Phosphopantothenoyl-L-cysteine (R04231, EC 6.3.2.5). Catalysed by phosphopantothenoylcysteine decarboxylase / phosphopantothenate---cysteine ligase: H4317_14855.
(3) (R)-4'-Phosphopantothenoyl-L-cysteine => Pantetheine 4'-phosphate. (R)-4'-Phosphopantothenoyl-L-cysteine <=> Pantetheine 4'-phosphate + CO2 (R03269, EC 4.1.1.36). Catalysed by phosphopantothenoylcysteine decarboxylase / phosphopantothenate---cysteine ligase: H4317_14855.
(4) Pantetheine 4'-phosphate <=> Dephospho-CoA. ATP + Pantetheine 4'-phosphate <=> Diphosphate + Dephospho-CoA (R03035, EC 2.7.7.3). Catalysed by pantetheine-phosphate adenylyltransferase: coaD (H4317_07130).
(5) Dephospho-CoA => CoA. ATP + Dephospho-CoA <=> ADP + CoA (R00130, EC 2.7.1.24). Catalysed by dephospho-CoA kinase: H4317_18860.

Reaction sequence 2
(1) Uracil <=> 5,6-Dihydrouracil. 5,6-Dihydrouracil + NAD+ <=> Uracil + NADH + H+ (R00977, EC 1.3.1.1). Catalysed by dihydropyrimidine dehydrogenase (NAD+) subunit PreT: H4317_13025; dihydropyrimidine dehydrogenase (NAD+) subunit PreA: preA (H4317_13020).
(2) 5,6-Dihydrouracil => 3-Ureidopropionate. 5,6-Dihydrouracil + H2O <=> 3-Ureidopropionate (R02269, EC 3.5.2.2). Catalysed by dihydropyrimidinase: hydA (H4317_13035).
(3) 3-Ureidopropionate => beta-Alanine. 3-Ureidopropionate + H2O <=> beta-Alanine + CO2 + Ammonia (R00905, EC 3.5.1.6). Catalysed by beta-ureidopropionase: H4317_13030.
(4) New starting compound: Thymine => (R)-5,6-Dihydrothymine. (R)-5,6-Dihydrothymine + NAD+ <=> Thymine + NADH + H+ (R11026, EC 1.3.1.1). Catalysed by dihydropyrimidine dehydrogenase (NAD+) subunit PreT: H4317_13025; dihydropyrimidine dehydrogenase (NAD+) subunit PreA: preA.
(5) (R)-5,6-Dihydrothymine => (R)-3-Ureidoisobutyrate. (R)-5,6-Dihydrothymine + H2O <=> (R)-3-Ureidoisobutyrate (R03055, EC 3.5.2.2). Catalysed by dihydropyrimidinase: hydA.
(6) (R)-3-Ureidoisobutyrate => (R)-3-Amino-2-methylpropanoate. (R)-3-Ureidoisobutyrate + H2O <=> (R)-3-Amino-2-methylpropanoate + CO2 + Ammonia (R04666, EC 3.5.1.6). Catalysed by beta-ureidopropionase: H4317_13030.

Reaction sequence 3 (genes listed for only part of it)
(1) L-Valine <=> 3-Methyl-2-oxobutanoic acid. L-Valine + 2-Oxoglutarate <=> 3-Methyl-2-oxobutanoic acid + L-Glutamate (R01214, EC 2.6.1.42). Catalysed by branched-chain amino acid aminotransferase: H4317_05310.
(2) 3-Methyl-2-oxobutanoic acid => 2-Dehydropantoate. 5,10-Methylenetetrahydrofolate + 3-Methyl-2-oxobutanoic acid + H2O <=> Tetrahydrofolate + 2-Dehydropantoate (R01226, EC 2.1.2.11). Catalysed by 3-methyl-2-oxobutanoate hydroxymethyltransferase: panB (H4317_04960).
(3) 2-Dehydropantoate <=> (R)-Pantoate. Reaction R02472.
(4) New starting compound: L-Aspartate => beta-Alanine. L-Aspartate <=> beta-Alanine + CO2 (R00489, EC 4.1.1.11). Catalysed by aspartate 1-decarboxylase: H4317_19265.
(5) (R)-Pantoate + beta-Alanine => Pantothenate. ATP + (R)-Pantoate + beta-Alanine <=> AMP + Diphosphate + Pantothenate (R02473, EC 6.3.2.1). Catalysed by pantoate--beta-alanine ligase: H4317_19270.

Further reactions
  3-Aminopropanal => beta-Alanine. 3-Aminopropanal + NAD+ + H2O <=> beta-Alanine + NADH + H+ (R00904, EC 1.2.1.3). Catalysed by aldehyde dehydrogenase (NAD+): H4317_02070.
  Acyl-carrier protein => Pantetheine 4'-phosphate + Apo-[acyl-carrier protein]. Acyl-carrier protein + H2O <=> Pantetheine 4'-phosphate + Apo-[acyl-carrier protein] (R01623, EC 3.1.4.14). Catalysed by acyl carrier protein phosphodiesterase: H4317_08985.
  Pantetheine => Pantetheine 4'-phosphate. ATP + Pantetheine <=> ADP + Pantetheine 4'-phosphate (R02971, EC 2.7.1.33). Catalysed by type III pantothenate kinase: H4317_00070.
  N-((R)-Pantothenoyl)-L-cysteine => (R)-4'-Phosphopantothenoyl-L-cysteine. ATP + N-((R)-Pantothenoyl)-L-cysteine <=> ADP + (R)-4'-Phosphopantothenoyl-L-cysteine (R04391, EC 2.7.1.33). Catalysed by type III pantothenate kinase: H4317_00070.

Name of this pathway: Pantothenate and CoA biosynthesis - Hymenobacter sediminicola
KEGG pathway hsk00770
Class: Metabolism > Metabolism of cofactors and vitamins

Modules complete in this genome
  Pyrimidine degradation, uracil => beta-alanine, thymine => 3-aminoisobutanoate (M00046)
  Coenzyme A biosynthesis, pantothenate => CoA (M00120)
